# Citrate cycle (TCA cycle) - Sturnira hondurensis
KEGG pathway shon00020
Organism: Sturnira hondurensis (Eukaryotes > Animals > Mammals > Chiroptera)
Projected from a reference pathway through KEGG orthologs, so not all of it need apply to this organism.
Class: Metabolism > Carbohydrate metabolism

The citrate cycle (TCA cycle, Krebs cycle) is an important aerobic pathway for the final steps of the oxidation of carbohydrates and fatty acids. The cycle starts with acetyl-CoA, the activated form of acetate, derived from glycolysis and pyruvate oxidation for carbohydrates and from beta oxidation of fatty acids. The two-carbon acetyl group in acetyl-CoA is transferred to the four-carbon compound of oxaloacetate to form the six-carbon compound of citrate. In a series of reactions two carbons in citrate are oxidized to CO2 and the reaction pathway supplies NADH for use in the oxidative phosphorylation and other metabolic processes. The pathway also supplies important precursor metabolites including 2-oxoglutarate. At the end of the cycle the remaining four-carbon part is transformed back to oxaloacetate. According to the genome sequence data, many organisms seem to lack genes for the full cycle, but contain genes for specific segments.

Citrate cycle (TCA cycle, Krebs cycle) (module M00009, complete in this genome)
(1) Acetyl-CoA + Oxaloacetate <=> Citrate. Citrate + CoA <=> Acetyl-CoA + H2O + Oxaloacetate (R00351, EC 2.3.3.1). Catalysed by citrate synthase: CS (118976005).
(2) Citrate <=> Isocitrate. Citrate <=> cis-Aconitate + H2O (R01325, EC 4.2.1.3). Catalysed by aconitate hydratase: ACO1 (118996985), ACO2 (119002222). Then: Isocitrate <=> cis-Aconitate + H2O (R01900, EC 4.2.1.3). Catalysed by aconitate hydratase: ACO1, ACO2. Alternatively: Citrate <=> Isocitrate (R01324, EC 4.2.1.3). Catalysed by aconitate hydratase: ACO1, ACO2.
(3) Isocitrate => 2-Oxoglutarate. Isocitrate + NADP+ <=> Oxalosuccinate + NADPH + H+ (R01899, EC 1.1.1.42). Catalysed by isocitrate dehydrogenase: IDH1 (118975742), IDH2 (118991961). Then: Oxalosuccinate <=> 2-Oxoglutarate + CO2 (R00268, EC 1.1.1.42). Catalysed by isocitrate dehydrogenase: IDH1, IDH2. Alternatively: Isocitrate + NADP+ <=> 2-Oxoglutarate + CO2 + NADPH + H+ (R00267, EC 1.1.1.42). Catalysed by isocitrate dehydrogenase: IDH1, IDH2. Alternatively: Isocitrate + NAD+ <=> 2-Oxoglutarate + CO2 + NADH + H+ (R00709, EC 1.1.1.41). Catalysed by isocitrate dehydrogenase (NAD+): IDH3A (118991863), IDH3B (118985615), IDH3G (118994293).
(4) 2-Oxoglutarate + Enzyme N6-(lipoyl)lysine => [Dihydrolipoyllysine-residue succinyltransferase] S-succinyldihydrolipoyllysine. 2-Oxoglutarate + Thiamin diphosphate <=> 3-Carboxy-1-hydroxypropyl-ThPP + CO2 (R00621, EC 1.2.4.2). Catalysed by 2-oxoglutarate dehydrogenase E1 component: OGDH (118983470), OGDHL (118994132). Then: 3-Carboxy-1-hydroxypropyl-ThPP + Enzyme N6-(lipoyl)lysine <=> [Dihydrolipoyllysine-residue succinyltransferase] S-succinyldihydrolipoyllysine + Thiamin diphosphate (R03316, EC 1.2.4.2). Catalysed by 2-oxoglutarate dehydrogenase E1 component: OGDH, OGDHL. Alternatively: 2-Oxoglutarate + Enzyme N6-(lipoyl)lysine <=> [Dihydrolipoyllysine-residue succinyltransferase] S-succinyldihydrolipoyllysine + CO2 (R01700, EC 1.2.4.2). Catalysed by 2-oxoglutarate dehydrogenase E1 component: OGDH, OGDHL.
(5) [Dihydrolipoyllysine-residue succinyltransferase] S-succinyldihydrolipoyllysine <=> Succinyl-CoA + Enzyme N6-(dihydrolipoyl)lysine. Succinyl-CoA + Enzyme N6-(dihydrolipoyl)lysine <=> CoA + [Dihydrolipoyllysine-residue succinyltransferase] S-succinyldihydrolipoyllysine (R02570, EC 2.3.1.61). Catalysed by 2-oxoglutarate dehydrogenase E2 component (dihydrolipoamide succinyltransferase): DLST (118976611).
(6) Enzyme N6-(dihydrolipoyl)lysine <=> Enzyme N6-(lipoyl)lysine. Enzyme N6-(dihydrolipoyl)lysine + NAD+ <=> Enzyme N6-(lipoyl)lysine + NADH + H+ (R07618, EC 1.8.1.4). Catalysed by dihydrolipoyl dehydrogenase: DLD (119003976).
(7) Succinyl-CoA <=> Succinate. GTP + Succinate + CoA <=> GDP + Orthophosphate + Succinyl-CoA (R00432, EC 6.2.1.4). Catalysed by succinyl-CoA synthetase alpha subunit: SUCLG1 (118982515); succinyl-CoA synthetase beta subunit: SUCLG2 (118983426), SUCLA2 (118994835). Alternatively: ITP + Succinate + CoA <=> IDP + Orthophosphate + Succinyl-CoA (R00727, EC 6.2.1.4). Catalysed by succinyl-CoA synthetase alpha subunit: SUCLG1; succinyl-CoA synthetase beta subunit: SUCLG2, SUCLA2.
(8) Succinate <=> Fumarate. Quinone + Succinate <=> Hydroquinone + Fumarate (R02164, EC 1.3.5.1). Catalysed by succinate dehydrogenase (ubiquinone) flavoprotein subunit: SDHA (118998640); succinate dehydrogenase (ubiquinone) iron-sulfur subunit: SDHB (118986297); succinate dehydrogenase (ubiquinone) cytochrome b560 subunit: SDHC (118979035); succinate dehydrogenase (ubiquinone) membrane anchor subunit: SDHD (119000533).
(9) Fumarate <=> (S)-Malate. (S)-Malate <=> Fumarate + H2O (R01082, EC 4.2.1.2). Catalysed by fumarate hydratase, class II: FH (119003173).
(10) (S)-Malate <=> Oxaloacetate. (S)-Malate + NAD+ <=> Oxaloacetate + NADH + H+ (R00342, EC 1.1.1.37). Catalysed by malate dehydrogenase: MDH1 (118988430); malate dehydrogenase: MDH2 (118992816).

Pyruvate oxidation, pyruvate => acetyl-CoA (module M00307, complete in this genome)
(1) Pyruvate + Thiamin diphosphate => 2-(alpha-Hydroxyethyl)thiamine diphosphate. Pyruvate + Thiamin diphosphate <=> 2-(alpha-Hydroxyethyl)thiamine diphosphate + CO2 (R00014, EC 1.2.4.1). Catalysed by pyruvate dehydrogenase E1 component subunit alpha: PDHA2 (118987076), PDHA1 (118987203); pyruvate dehydrogenase E1 component subunit beta: PDHB (118983387).
(2) 2-(alpha-Hydroxyethyl)thiamine diphosphate + Enzyme N6-(lipoyl)lysine <=> [Dihydrolipoyllysine-residue acetyltransferase] S-acetyldihydrolipoyllysine + Thiamin diphosphate (R03270, EC 1.2.4.1). Catalysed by pyruvate dehydrogenase E1 component subunit alpha: PDHA2, PDHA1; pyruvate dehydrogenase E1 component subunit beta: PDHB.
(3) [Dihydrolipoyllysine-residue acetyltransferase] S-acetyldihydrolipoyllysine <=> Acetyl-CoA + Enzyme N6-(dihydrolipoyl)lysine. Acetyl-CoA + Enzyme N6-(dihydrolipoyl)lysine <=> CoA + [Dihydrolipoyllysine-residue acetyltransferase] S-acetyldihydrolipoyllysine (R02569, EC 2.3.1.12). Catalysed by pyruvate dehydrogenase E2 component (dihydrolipoyllysine-residue acetyltransferase): DLAT (119000524).
* Alternative to steps 1-3: Pyruvate => Acetyl-CoA. Pyruvate + CoA + NAD+ <=> Acetyl-CoA + CO2 + NADH + H+ (R00209, EC 1.2.1.104). Catalysed by pyruvate dehydrogenase E1 component subunit alpha: PDHA2, PDHA1; pyruvate dehydrogenase E1 component subunit beta: PDHB; dihydrolipoyl dehydrogenase: DLD; pyruvate dehydrogenase E2 component (dihydrolipoyllysine-residue acetyltransferase): DLAT.
(4) Enzyme N6-(dihydrolipoyl)lysine <=> Enzyme N6-(lipoyl)lysine. Reaction R07618 (DLD), as in step 6 of module M00009.

Further reactions
* Acetyl-CoA + Oxaloacetate <=> Citrate. ATP + Citrate + CoA <=> ADP + Orthophosphate + Acetyl-CoA + Oxaloacetate (R00352, EC 2.3.3.8). Catalysed by ATP citrate (pro-S)-lyase: ACLY (118978158).
* Oxaloacetate => Phosphoenolpyruvate. GTP + Oxaloacetate <=> GDP + Phosphoenolpyruvate + CO2 (R00431, EC 4.1.1.32). Catalysed by phosphoenolpyruvate carboxykinase (GTP): PCK2 (118980845), PCK1 (118996530).
* Oxaloacetate => Phosphoenolpyruvate. ITP + Oxaloacetate <=> IDP + Phosphoenolpyruvate + CO2 (R00726, EC 4.1.1.32). Catalysed by phosphoenolpyruvate carboxykinase (GTP): PCK2, PCK1.
* Pyruvate => Oxaloacetate. ATP + Pyruvate + HCO3- <=> ADP + Orthophosphate + Oxaloacetate (R00344, EC 6.4.1.1). Catalysed by pyruvate carboxylase: PC (118991797).

Compounds on the reference map, across all species
Pyruvate; Acetyl-CoA; 2-Oxoglutarate; Oxaloacetate; Succinate; Thiamin diphosphate; Phosphoenolpyruvate; Succinyl-CoA; Fumarate; (S)-Malate; Citrate; Isocitrate; cis-Aconitate; 2-(alpha-Hydroxyethyl)thiamine diphosphate; Oxalosuccinate; 3-Carboxy-1-hydroxypropyl-ThPP; Enzyme N6-(lipoyl)lysine; Enzyme N6-(dihydrolipoyl)lysine; [Dihydrolipoyllysine-residue succinyltransferase] S-succinyldihydrolipoyllysine; [Dihydrolipoyllysine-residue acetyltransferase] S-acetyldihydrolipoyllysine

Modules complete in this genome
* Citrate cycle, first carbon oxidation, oxaloacetate => 2-oxoglutarate (M00010)
* Citrate cycle, second carbon oxidation, 2-oxoglutarate => oxaloacetate (M00011)
* Gluconeogenesis, oxaloacetate => fructose-6P (M00003)
* Citrate cycle (TCA cycle, Krebs cycle) (M00009)
* Pyruvate oxidation, pyruvate => acetyl-CoA (M00307)

Related pathways
* Glycolysis / Gluconeogenesis; Ascorbate and aldarate metabolism; Fatty acid biosynthesis; Fatty acid elongation; Fatty acid degradation; Oxidative phosphorylation; Arginine biosynthesis; Alanine, aspartate and glutamate metabolism; Valine, leucine and isoleucine degradation; Tyrosine metabolism; D-Amino acid metabolism; Glyoxylate and dicarboxylate metabolism
